Organism: Trichoderma harzianum CBS 226.95. Proteins placed by automatic annotation (unreviewed entries).

Member: sphingolipid 4-desaturase (EC 1.14.19.17). Genes: M431DRAFT_508001 (A0A2T4ABY6)
  an N-acylsphinganine + 2 Fe(II)-[cytochrome b5] + O2 + 2 H(+) = an N-acylsphing-4-enine + 2 Fe(III)-[cytochrome b5] + 2 H2O [RHEA:46544]
Other members. Genes: M431DRAFT_97842 (A0A2T3ZX01), M431DRAFT_6833 (A0A2T4A8A9), M431DRAFT_78718 (A0A2T4AM82)

Pathway: sphingolipid metabolism (lipid metabolism) in Trichoderma harzianum CBS 226.95.
